EMBL GEMs Henriciella litoralis DSM 22014: PHAs Metabolism
Organism: Henriciella litoralis DSM 22014
14 reactions and 1 gene.
The model file names no subsystems; reactions are grouped by the subsystem or pathway that their identifiers have in BiGG, VMH, KEGG or MetaCyc, so a group may be only a fragment of its pathway.

1. DPHAPC100
   CoA + C10:0-Medium-chain length Polyhydroxyalkanoate. -> (R)-Hydroxydecanoyl-CoA + Medium-chain length Polyhydroxyalkanoate growing.  (cytosol)

2. PHAPC100
   (R)-Hydroxydecanoyl-CoA + Medium-chain length Polyhydroxyalkanoate growing. -> CoA + C10:0-Medium-chain length Polyhydroxyalkanoate.  (cytosol)
   Genes: WP_084418762.1

3. PHAPC120
   (R)-3-Hydroxydodecanoyl-CoA + Medium-chain length Polyhydroxyalkanoate growing. -> CoA + C12:0-Medium-chain length Polyhydroxyalkanoate.  (cytosol)
   Genes: WP_084418762.1

4. DPHAPC120
   CoA + C12:0-Medium-chain length Polyhydroxyalkanoate. -> (R)-3-Hydroxydodecanoyl-CoA + Medium-chain length Polyhydroxyalkanoate growing.  (cytosol)

5. PHAPC121
   (R)-Hydroxydodecanoyl-5-en-CoA + Medium-chain length Polyhydroxyalkanoate growing. -> CoA + C12:1-Medium-chain length Polyhydroxyalkanoate.  (cytosol)
   Genes: WP_084418762.1

6. DPHAPC121
   CoA + C12:1-Medium-chain length Polyhydroxyalkanoate. -> (R)-Hydroxydodecanoyl-5-en-CoA + Medium-chain length Polyhydroxyalkanoate growing.  (cytosol)

7. PHAPC140
   (R)-3-hydroxytetradecanoyl-coa + Medium-chain length Polyhydroxyalkanoate growing. -> CoA + C14:0-Medium-chain length Polyhydroxyalkanoate.  (cytosol)
   Genes: WP_084418762.1

8. DPHAPC140
   CoA + C14:0-Medium-chain length Polyhydroxyalkanoate. -> (R)-3-hydroxytetradecanoyl-coa + Medium-chain length Polyhydroxyalkanoate growing.  (cytosol)

9. PHAPC141
   (R)-3-hydroxy-cis-myristol-7-eoyl-CoA + Medium-chain length Polyhydroxyalkanoate growing. -> CoA + C14:1-Medium-chain length Polyhydroxyalkanoate.  (cytosol)
   Genes: WP_084418762.1

10. DPHAPC141
   CoA + C14:1-Medium-chain length Polyhydroxyalkanoate. -> (R)-3-hydroxy-cis-myristol-7-eoyl-CoA + Medium-chain length Polyhydroxyalkanoate growing.  (cytosol)

11. PHAPC60
   (R)-Hydroxyhexanoyl-CoA + Medium-chain length Polyhydroxyalkanoate growing. -> CoA + C6:0-Medium-chain length Polyhydroxyalkanoate  (cytosol)
   Genes: WP_084418762.1

12. DPHAPC60
   CoA + C6:0-Medium-chain length Polyhydroxyalkanoate -> (R)-Hydroxyhexanoyl-CoA + Medium-chain length Polyhydroxyalkanoate growing.  (cytosol)

13. PHAPC80
   (R)-Hydroxyoctanoyl-CoA + Medium-chain length Polyhydroxyalkanoate growing. -> CoA + C8:0-Medium-chain length Polyhydroxyalkanoate.  (cytosol)
   Genes: WP_084418762.1

14. DPHAPC80
   CoA + C8:0-Medium-chain length Polyhydroxyalkanoate. -> (R)-Hydroxyoctanoyl-CoA + Medium-chain length Polyhydroxyalkanoate growing.  (cytosol)